D-alanine biosynthesis in Roseateles chitinivorans

Class: Amino-acid biosynthesis. Proteins placed by automatic annotation (unreviewed entries).

Sub-pathway: D-alanine from L-alanine
Step 1 of 1: alanine racemase (EC 5.1.1.1). Genes: alr (CS062_13520, A0A2G9C8E8)
  L-alanine = D-alanine [RHEA:20249]
